Riboflavin metabolism - Corynebacterium afermentans subsp. lipophilum
KEGG pathway cafe00740
Organism: Corynebacterium afermentans subsp. lipophilum (Prokaryotes > Bacteria > Actinomycetota > Corynebacterium)
Genes are placed on KEGG's reference pathway by orthology. The organism may not use every step.
Class: Metabolism > Metabolism of cofactors and vitamins

Riboflavin biosynthesis, plants and bacteria, GTP => riboflavin/FMN/FAD (module M00125, partly present)
1) GTP => 2,5-Diamino-6-(5-phospho-D-ribosylamino)pyrimidin-4(3H)-one. GTP + 4 H2O <=> Formate + 2,5-Diamino-6-(5-phospho-D-ribosylamino)pyrimidin-4(3H)-one + 2 Orthophosphate (R00425, EC 3.5.4.25). Catalysed by 3,4-dihydroxy 2-butanone 4-phosphate synthase / GTP cyclohydrolase II: ribBA (CAFEL_06005).
2) 2,5-Diamino-6-(5-phospho-D-ribosylamino)pyrimidin-4(3H)-one => 5-Amino-6-(5'-phosphoribosylamino)uracil. 2,5-Diamino-6-(5-phospho-D-ribosylamino)pyrimidin-4(3H)-one + H2O <=> 5-Amino-6-(5'-phosphoribosylamino)uracil + Ammonia (R03459, EC 3.5.4.26). Catalysed by diaminohydroxyphosphoribosylaminopyrimidine deaminase / 5-amino-6-(5-phosphoribosylamino)uracil reductase: ribD (CAFEL_06015).
3) 5-Amino-6-(5'-phosphoribosylamino)uracil => 5-Amino-6-(5'-phospho-D-ribitylamino)uracil. 5-Amino-6-(5'-phospho-D-ribitylamino)uracil + NADP+ <=> 5-Amino-6-(5'-phosphoribosylamino)uracil + NADPH + H+ (R03458, EC 1.1.1.193). Catalysed by diaminohydroxyphosphoribosylaminopyrimidine deaminase / 5-amino-6-(5-phosphoribosylamino)uracil reductase: ribD.
4) 5-Amino-6-(5'-phospho-D-ribitylamino)uracil => 5-Amino-6-(1-D-ribitylamino)uracil. Reaction R07280. No gene is listed for this step.
5) New starting compound: D-Ribulose 5-phosphate => L-3,4-Dihydroxybutan-2-one 4-phosphate. D-Ribulose 5-phosphate <=> L-3,4-Dihydroxybutan-2-one 4-phosphate + Formate (R07281, EC 4.1.99.12). Catalysed by 3,4-dihydroxy 2-butanone 4-phosphate synthase / GTP cyclohydrolase II: ribBA.
6) 5-Amino-6-(1-D-ribitylamino)uracil + L-3,4-Dihydroxybutan-2-one 4-phosphate => 6,7-Dimethyl-8-(D-ribityl)lumazine. 5-Amino-6-(1-D-ribitylamino)uracil + L-3,4-Dihydroxybutan-2-one 4-phosphate <=> 6,7-Dimethyl-8-(D-ribityl)lumazine + 2 H2O + Orthophosphate (R04457, EC 2.5.1.78). Catalysed by 6,7-dimethyl-8-ribityllumazine synthase: ribH (CAFEL_06000).
7) 6,7-Dimethyl-8-(D-ribityl)lumazine => Riboflavin. 2 6,7-Dimethyl-8-(D-ribityl)lumazine <=> Riboflavin + 5-Amino-6-(1-D-ribitylamino)uracil (R00066, EC 2.5.1.9). Catalysed by riboflavin synthase: ribE (CAFEL_06010).
8) Riboflavin => FMN. ATP + Riboflavin <=> ADP + FMN (R00549, EC 2.7.1.26). Catalysed by riboflavin kinase / FMN adenylyltransferase: ribF (CAFEL_06805).
9) FMN => FAD. ATP + FMN <=> Diphosphate + FAD (R00161, EC 2.7.7.2). Catalysed by riboflavin kinase / FMN adenylyltransferase: ribF.
